Propanoate degradation in Halostreptopolyspora alba

Class: Organic acid metabolism. Proteins placed by automatic annotation (unreviewed entries).

Member: aconitate hydratase (EC 4.2.1.3). Genes: acnA (EFW17_10000, A0A3N0EAW8)
  citrate = D-threo-isocitrate [RHEA:10336]
Member: 3-isopropylmalate dehydratase (EC 4.2.1.33). Genes: leuC (EFW17_11045, A0A3N0EAP3)
  (2R,3S)-3-isopropylmalate = (2S)-2-isopropylmalate [RHEA:32287]
